Quinolate metabolism in Strigops habroptila

Class: Secondary metabolite metabolism. Proteins placed by automatic annotation (unreviewed entries).

Member: aminocarboxymuconate-semialdehyde decarboxylase (EC 4.1.1.45). Genes: ACMSD (A0A672VAQ0)
  (2Z,4Z)-2-amino-3-carboxymuconate 6-semialdehyde + H(+) = 2-aminomuconate 6-semialdehyde + CO2 [RHEA:16557]
